2-deoxy-D-ribose 1-phosphate degradation in Acaryochloris thomasi RCC1774

Class: Carbohydrate degradation. Proteins placed by automatic annotation (unreviewed entries).

Sub-pathway: D-glyceraldehyde 3-phosphate and acetaldehyde from 2-deoxy-alpha-D-ribose 1-phosphate
Step 2 of 2: deoxyribose-phosphate aldolase (EC 4.1.2.4). Genes: deoC1 (C1752_01829, A0A2W1JW10)
  2-deoxy-D-ribose 5-phosphate = D-glyceraldehyde 3-phosphate + acetaldehyde [RHEA:12821]
